Pathway: Folate transport and metabolism - Veillonella orientalis
KEGG pathway vor04981
Organism: Veillonella orientalis (Prokaryotes > Bacteria > other Bacillota > Veillonella)
Genes are placed on KEGG's reference pathway by orthology. The organism may not use every step.
Class: Organismal Systems > Digestive system

Genes:
* VEIS_12260: 5-formyltetrahydrofolate cyclo-ligase [K01934; EC 6.3.3.2]
* dfrA (VEIS_13680): (GenBank) dihydrofolate reductase [K00287; EC 1.5.1.3]
* glyA (VEIS_08460): (GenBank) serine hydroxymethyltransferase [K00600; EC 2.1.2.1]
* thyA (VEIS_13690): (GenBank) thymidylate synthase [K00560; EC 2.1.1.45]
* ybgG (VEIS_03400): (GenBank) homocysteine S-methyltransferase YbgG [K00547; EC 2.1.1.10]
* metH (VEIS_18720): (GenBank) 5-methyltetrahydrofolate--homocysteine methyltransferase [K00548; EC 2.1.1.13]
